One subsystem of AGORA2 Lachnospiraceae nov ERR2230058, a genome-scale metabolic model of Lachnospiraceae nov ERR2230058, version 2.01: 23 reactions and 12 genes.
Reactions are grouped by the subsystem they have in other AGORA2 strains.

- (R)-2,3-Dihydroxy-3-methylpentanoate + NADP+ <-> (R)-3-Hydroxy-3-methyl-2-oxopentanoate + H+ + NADPH in the cytoplasm. (R)-2,3-Dihydroxy-3-methylpentanoate:NADP+ oxidoreductase (EC 1.1.1.86), encoded by ERR2230058.contigs.RAST.CDS.1227.
- (S)-2-Aceto-2-hydroxybutanoate <-> (R)-3-Hydroxy-3-methyl-2-oxopentanoate in the cytoplasm. (S)-2-Aceto-2-hydroxybutanoate isomerase (EC 1.1.1.86, 5.4.99.3), encoded by ERR2230058.contigs.RAST.CDS.1227.
- 2 isobutyryl-CoA(4-) + O2 -> 2 2-Methylprop-2-enoyl-CoA + 2 H2O in the cytoplasm. acyl-CoA dehydrogenase (Isobutiryl-CoA) (EC 1.3.8.1), encoded by ERR2230058.contigs.RAST.CDS.2156.
- (R)-2,3-Dihydroxy-3-methylbutanoate -> 3-methyl-2-oxobutanoate + H2O in the cytoplasm. dihydroxy-acid dehydratase (2,3-dihydroxy-3-methylbutanoate) (EC 4.2.1.9), encoded by ERR2230058.contigs.RAST.CDS.1379.
- 3-Carboxy-3-hydroxy-4-methylpentanoate + CoA + H+ <-> 3-methyl-2-oxobutanoate + Acetyl-CoA + H2O in the cytoplasm. 3-methyl-2-oxobutanoate synthase (EC 2.3.3.13, 4.1.3.12), encoded by ERR2230058.contigs.RAST.CDS.2533.
- 2-Oxoglutarate + L-valine <-> 3-methyl-2-oxobutanoate + L-glutamate in the cytoplasm. Valine Transaminase (EC 2.6.1.42, 2.6.1.6), encoded by ERR2230058.contigs.RAST.CDS.2151.
- 2-Oxoglutarate + L-isoleucine <-> 3-methyl-2-oxopentanoate + L-glutamate in the cytoplasm. Isoleucine Transaminase (EC 2.6.1.42), encoded by ERR2230058.contigs.RAST.CDS.2151.
- 3-methyl-2-oxopentanoate + CoA + NAD+ -> 2-methylbutanoyl-CoA(4-) + CO2 + NADH in the cytoplasm. 2-oxoisovalerate dehydrogenase (acylating; 3-methyl-2-oxopentanoate) (EC 1.2.1.25), no gene assigned.
- 2 2-methylbutanoyl-CoA(4-) + O2 -> 2 2-methylcrotonoyl-CoA(4-) + 2 H2O in the cytoplasm. (S)-2-methylbutanoyl-CoA:oxygen 2,3-oxidoreductase (EC 1.3.8.1), encoded by ERR2230058.contigs.RAST.CDS.2156.
- 2-Oxoglutarate + L-leucine <-> 4-methyl-2-oxopentanoate + L-glutamate in the cytoplasm. Leucine Transaminase (EC 2.6.1.42, 2.6.1.6, 2.6.1.67), encoded by ERR2230058.contigs.RAST.CDS.2151.
- 4-methyl-2-oxopentanoate + CoA + NAD+ <-> CO2 + Isovaleryl-CoA + NADH in the cytoplasm. 2-oxoisovalerate dehydrogenase (acylating; 4-methyl-2-oxopentaoate) (EC 1.2.1.25), no gene assigned.
- (R)-2,3-Dihydroxy-3-methylpentanoate -> 3-methyl-2-oxopentanoate + H2O in the cytoplasm. Dihydroxy-acid dehydratase (2,3-dihydroxy-3-methylpentanoate) (EC 4.2.1.9), encoded by ERR2230058.contigs.RAST.CDS.1379.
- 3-hydroxy-2-methylpropanoate + NAD+ -> 2-methyl-3-oxopropanoate + H+ + NADH in the cytoplasm. 3 hydroxyisobutyrate dehydrogenase (EC 1.1.1.31), encoded by ERR2230058.contigs.RAST.CDS.2155.
- 3-Carboxy-2-hydroxy-4-methylpentanoate + NAD+ <-> 3-Carboxy-4-methyl-2-oxopentanoate + H+ + NADH in the cytoplasm. 3-isopropylmalate dehydrogenase (EC 1.1.1.85), encoded by ERR2230058.contigs.RAST.CDS.1378.
- 3-Carboxy-2-hydroxy-4-methylpentanoate <-> 2-Isopropylmaleate + H2O in the cytoplasm. 3-isopropylmalate dehydratase (EC 4.2.1.33), encoded by ERR2230058.contigs.RAST.CDS.1233 or ERR2230058.contigs.RAST.CDS.1232 or (ERR2230058.contigs.RAST.CDS.1233 and ERR2230058.contigs.RAST.CDS.1232).
- 2-Isopropylmaleate + H2O <-> 3-Carboxy-3-hydroxy-4-methylpentanoate in the cytoplasm. 2-isopropylmalate hydratase (EC 4.2.1.33), encoded by ERR2230058.contigs.RAST.CDS.1233 or ERR2230058.contigs.RAST.CDS.1232 or (ERR2230058.contigs.RAST.CDS.1232 and ERR2230058.contigs.RAST.CDS.1233).
- (R)-2,3-Dihydroxy-3-methylbutanoate + NADP+ <-> (S)-2-Acetolactate + H+ + NADPH in the cytoplasm. ketol-acid reductoisomerase (2,3-dihydroxy-3-methylbutanoate) (EC 1.1.1.86), encoded by ERR2230058.contigs.RAST.CDS.1227.
- (S)-2-Acetolactate + Thiamine diphosphate <-> Hydroxy ethyl Thiamin diphosphate + Pyruvate in the cytoplasm. 2-Acetolactate pyruvate-lyase (carboxylating) (EC 2.2.1.6), encoded by ERR2230058.contigs.RAST.CDS.1380 and ERR2230058.contigs.RAST.CDS.1226.
- 2-Oxobutanoate + Hydroxy ethyl Thiamin diphosphate <-> (S)-2-Aceto-2-hydroxybutanoate + Thiamine diphosphate in the cytoplasm. (S)-2-Aceto-2-hydroxybutanoate pyruvate-lyase (carboxylating) (EC 2.2.1.6), encoded by ERR2230058.contigs.RAST.CDS.1226 and ERR2230058.contigs.RAST.CDS.1380.
- H+ + Pyruvate + Thiamine diphosphate -> CO2 + Hydroxy ethyl Thiamin diphosphate in the cytoplasm. pyruvatethiamin diphosphate acetaldehydetransferase (EC 2.2.1.6), encoded by ERR2230058.contigs.RAST.CDS.1226 and ERR2230058.contigs.RAST.CDS.1380.
- (S)-2-Acetolactate <-> 2-Oxo-3-hydroxyisovalerate in the cytoplasm. (S)-2-Acetolactate isomerase (EC 5.4.99.3, 1.1.1.86), encoded by ERR2230058.contigs.RAST.CDS.1227.
- (R)-2,3-Dihydroxy-3-methylbutanoate + NADP+ <-> 2-Oxo-3-hydroxyisovalerate + H+ + NADPH in the cytoplasm. ketol-acid reductoisomerase (2,3-dihydroxy-3-methylbutanoate) (EC 1.1.1.86), encoded by ERR2230058.contigs.RAST.CDS.1227.
- 2-methylacetoacetyl-CoA(4-) + CoA -> Acetyl-CoA + Propanoyl-CoA in the cytoplasm. 2-Methylacetyl-CoA thiolase (EC 2.3.1.16), encoded by ERR2230058.contigs.RAST.CDS.2153.

Genes: ERR2230058.contigs.RAST.CDS.1227, ERR2230058.contigs.RAST.CDS.2533, ERR2230058.contigs.RAST.CDS.1226, ERR2230058.contigs.RAST.CDS.1380, ERR2230058.contigs.RAST.CDS.2156, ERR2230058.contigs.RAST.CDS.1379, ERR2230058.contigs.RAST.CDS.2155, ERR2230058.contigs.RAST.CDS.2151, ERR2230058.contigs.RAST.CDS.1378, ERR2230058.contigs.RAST.CDS.1233, ERR2230058.contigs.RAST.CDS.1232, ERR2230058.contigs.RAST.CDS.2153

Subsystem: Valine, leucine, and isoleucine metabolism